Organism: Andreesenella acetica. Proteins placed by automatic annotation (unreviewed entries).

Sub-pathway: L-cysteine from L-serine
Step 1 of 2: serine O-acetyltransferase (EC 2.3.1.30). Genes: cysE (CACET_c36460, A0A0D8I714)
  L-serine + acetyl-CoA = O-acetyl-L-serine + CoA [RHEA:24560]
Step 2 of 2: cysteine synthase (EC 2.5.1.47). Genes: cysK1 (CACET_c11640, A0A0D8IB91), cysK2 (CACET_c13330, A0A0D8IBR8), cysK3 (CACET_c16120, A0A0G3W8U0)
  O-acetyl-L-serine + hydrogen sulfide = L-cysteine + acetate [RHEA:14829]

Pathway: L-cysteine biosynthesis (amino-acid biosynthesis) in Andreesenella acetica.
